# Antifolate resistance - Manis javanica (Malayan pangolin)
KEGG pathway mjv01523
Organism: Manis javanica (Malayan pangolin) (Eukaryotes > Animals > Mammals > Pholidota)
Genes are placed on KEGG's reference pathway by orthology. The organism may not use every step.
Class: Human Diseases > Drug resistance: antineoplastic

[Interactions and regulation (reference wiring, genes placed by orthology)]
- BGC 945 inhibits TYMS.
- Plevitrexed (INN) inhibits TYMS.
- Talotrexin ammonium (USAN) inhibits DHFR.
- Trimetrexate (USAN/INN) inhibits DHFR.
- CHUK/IKBKB/IKBKG indirectly activates NFKB1/RELA.
- NFKB1/RELA induces expression of TNF, IL1B and IL6.

[Genes]
- DHFR (108396455): dihydrofolate reductase isoform X1 [K00287; EC 1.5.1.3]
- MTR (108404992): methionine synthase isoform X1 [K00548; EC 2.1.1.13]
- TYMS (108396838): thymidylate synthase [K00560; EC 2.1.1.45]
- SHMT2 (108385826): serine hydroxymethyltransferase, mitochondrial isoform X1 [K00600; EC 2.1.2.1]
- SHMT1 (108395479): serine hydroxymethyltransferase, cytosolic isoform X1 [K00600; EC 2.1.2.1]
- ATIC (108407060): bifunctional purine biosynthesis protein ATIC [K00602; EC 2.1.2.3, 3.5.4.10]
- GGH (108385737): gamma-glutamyl hydrolase [K01307; EC 3.4.19.9]
- FPGS (108397972): folylpolyglutamate synthase, mitochondrial isoform X1 [K01930; EC 6.3.2.17]
- NFKB1 (108391706): nuclear factor NF-kappa-B p105 subunit [K02580]
- TNF (108397877): tumor necrosis factor [K03156]
- CHUK (108409586): inhibitor of nuclear factor kappa-B kinase subunit alpha isoform X1 [K04467; EC 2.7.11.10]
- IL1B (108393034): interleukin-1 beta [K04519]
- RELA (108397005): transcription factor p65 isoform X1 [K04735]
- IL6 (108398622): interleukin-6 [K05405]
- ABCC1 (108400896): multidrug resistance-associated protein 1 isoform X1 [K05665; EC 7.6.2.3]
- ABCC2 (108399551): canalicular multispecific organic anion transporter 1 [K05666]
- ABCC3 (108402773): canalicular multispecific organic anion transporter 2 isoform X1 [K05667]
- ABCC5 (108409832): ATP-binding cassette, subfamily C (CFTR/MRP), member 5 [K05668]
- ABCC4 (108399136): multidrug resistance-associated protein 4 [K05673]
- ABCG2 (108390408): broad substrate specificity ATP-binding cassette transporter ABCG2 [K05681]
- IKBKB (108399795): inhibitor of nuclear factor kappa-B kinase subunit beta isoform X1 [K07209; EC 2.7.11.10]
- IKBKG (108400819): NF-kappa-B essential modulator isoform X1 [K07210]
- GART (108396821): trifunctional purine biosynthetic protein adenosine-3 isoform X1 [K11787; EC 6.3.4.13, 2.1.2.2, 6.3.3.1]
- 108405085: folate receptor alpha-like [K13649]
- FOLR2 (108405096): folate receptor beta isoform X1 [K13649]
- 118969355: folate receptor beta-like isoform X1 [K13649]
- SLC46A1 (108396944): proton-coupled folate transporter isoform X1 [K14613]
- MTHFR (108385719): methylenetetrahydrofolate reductase [K25004; EC 1.5.1.53]
